L-proline degradation into L-glutamate in Thermotomaculum hydrothermale

Class: Amino-acid degradation. Proteins placed by automatic annotation (unreviewed entries).

Sub-pathway: L-glutamate from L-proline
Step 2 of 2: L-glutamate gamma-semialdehyde dehydrogenase (EC 1.2.1.88). Genes: TTHT_1806 (A0A7R6Q0H1)
  L-glutamate 5-semialdehyde + NAD(+) + H2O = L-glutamate + NADH + 2 H(+) [RHEA:30235]
